A KEGG organism pathway
Organism: Aeromonas caviae (Prokaryotes > Bacteria > other Gammaproteobacteria > Aeromonas)
Genes are placed on KEGG's reference pathway by orthology. The organism may not use every step.
Only part of this genome's gene assignments is listed here.

Genes:
VI35_08295: acyl-CoA oxidase [K00232; EC 1.3.3.6]
VI35_09995: hydroxymethylglutaryl-CoA lyase [K01640; EC 4.1.3.4]
VI35_10590: long-chain-fatty-acid--CoA ligase FadD [K01897; EC 6.2.1.3]
VI35_17095: long-chain fatty acid--CoA ligase [K01897; EC 6.2.1.3]
VI35_03180: NAD+ diphosphatase [K03426; EC 3.6.1.22]
VI35_01490: catalase [K03781; EC 1.11.1.6]
VI35_18900: superoxide dismutase [K04564; EC 1.15.1.1]

Name of this pathway: Peroxisome - Aeromonas caviae
KEGG pathway acav04146
Class: Cellular Processes > Transport and catabolism
